spermidine biosynthesis I

Organism: Ricinus communis
Source: CastorbeanCyc enzyme list, placed on PMN pathways by enzyme name (computationally predicted pathway/genome database)

Reaction steps:
1. S-adenosyl-L-methionine + H+ => S-adenosyl 3-(methylsulfanyl)propylamine + CO2 (EC 4.1.1.50; SAMDECARB-RXN)
   enzyme: S-adenosylmethionine decarboxylase, encoded by 27772.T000002, 30138.T000022, 29673.T000003, 29726.T000050
2. putrescine + S-adenosyl 3-(methylsulfanyl)propylamine => H+ + spermidine + S-methyl-5'-thioadenosine (EC 2.5.1.16; SPERMIDINESYN-RXN)
   enzyme: spermidine synthase, encoded by 28610.T000001, 30147.T000247, 30160.T000007

Genes (7): 27772.T000002, 30138.T000022, 29673.T000003, 29726.T000050, 28610.T000001, 30147.T000247, 30160.T000007

Identifier: BSUBPOLYAMSYN-PWY
Synonyms: arginine degradation to spermidine; spermidine biosynthesis
Pathway class: Spermidine Biosynthesis
Part of: L-methionine salvage cycle I (bacteria and plants); superpathway of polyamine biosynthesis II; superpathway of polyamine biosynthesis
Linked pathways: putrescine -> putrescine biosynthesis I -> putrescine biosynthesis III; S-adenosyl-L-methionine -> S-adenosyl-L-methionine biosynthesis
Evidence in the reference record: experimental

Summary (from the reference record of this pathway):
General Information: The polyamines (the most common of which are putrescine, spermidine and spermine) are a group of positively charged organic polycations that are involved in many biological processes, including binding to nucleic acids, stabilizing membranes, and stimulating several enzymes. In plants, polyamines have been involved in senescence and morphogenesis [PMID 11537482]. Their specific molecular functions in vivo are however not yet fully understood. putrescine and spermidine are found in all life forms, and spermine is found mostly in eukaryotes. spermidine is formed by the addition of a propylamine moiety to putrescine, catalyzed by an aminopropyltransferase termed spermidine synthase. The propylamine group is transferred from S-adenosyl 3-(methylthio)propylamine, which is produced by the action of the pyruvoyl-containing enzyme adenosylmethionine decarboxylase. The other product of the aminopropyltransferase reaction is S-methyl-5'-thioadenosine (MTA), which is recycled back to L-methionine.
